Organism: Marinilactibacillus piezotolerans. Proteins placed by automatic annotation (unreviewed entries).

Member: tRNA-guanosine(34) preQ1 transglycosylase (EC 2.4.2.29). Genes: tgt (SAMN04488569_104612, A0A1I4ABL0)
  7-aminomethyl-7-carbaguanine + guanosine(34) in tRNA = 7-aminomethyl-7-carbaguanosine(34) in tRNA + guanine [RHEA:24104]
Member: S-adenosylmethionine:tRNA ribosyltransferase-isomerase (EC 2.4.99.17). Genes: queA (SAMN04488569_104613, A0A1I4ABC3)
  7-aminomethyl-7-carbaguanosine(34) in tRNA + S-adenosyl-L-methionine = epoxyqueuosine(34) in tRNA + adenine + L-methionine + 2 H(+) [RHEA:32155]

Pathway: tRNA-queuosine biosynthesis (trna modification) in Marinilactibacillus piezotolerans.
